Oxidative phosphorylation in Hyphomonas pacifica

Class: Energy metabolism. Proteins placed by automatic annotation (unreviewed entries).

Member: cytochrome-c oxidase (EC 7.1.1.9). Genes: HY3_10725 (A0A062U290), HY3_09540 (A0A062U6J8)
  4 Fe(II)-[cytochrome c] + O2 + 8 H(+)(in) = 4 Fe(III)-[cytochrome c] + 2 H2O + 4 H(+)(out) [RHEA:11436]
Other members. Genes: HY3_09525 (A0A062TW23)
